# Other glycan degradation - Agrobacterium rubi
KEGG pathway arui00511
Organism: Agrobacterium rubi (Prokaryotes > Bacteria > Alphaproteobacteria > Agrobacterium)
Derived from the reference map by orthology, which does not show that the pathway is active here.
Class: Metabolism > Glycan biosynthesis and metabolism

## Genes
  G6M88_18900: beta-N-acetylhexosaminidase [K12373; EC 3.2.1.52]
  G6M88_00380: glycoside hydrolase family 2 protein [K01192; EC 3.2.1.25]
